Vesicle trafficking > endocytic trafficking > ESCRT-mediated sorting > ESCRT-I complex > auxiliary VPS23-interacting component SH3P2
Tarenaya hassleriana, MapMan bin assignment (PLAZA 5.0)

Identifier: 22.4.1.1.4
Parent bin: Vesicle trafficking > endocytic trafficking > ESCRT-mediated sorting > ESCRT-I complex

Genes assigned to this bin (2):
- THA.LOC104807295
- THA.LOC104807765
